Hexose metabolism in Bacillus taeanensis

Class: Carbohydrate metabolism. Proteins placed by automatic annotation (unreviewed entries).

Member: aldose 1-epimerase (EC 5.1.3.3). Genes: DS031_03965 (A0A366Y429)
  alpha-D-glucose = beta-D-glucose [RHEA:10264]
